RNA biosynthesis > DNA-dependent RNA polymerase (Pol) complexes > regulatory subunits > subunit 10
Ostreococcus lucimarinus, MapMan bin assignment (Mercator4 X4, Ensembl Plants 39)

Identifier: 15.1.6.8
Parent bin: RNA biosynthesis > DNA-dependent RNA polymerase (Pol) complexes > regulatory subunits

Genes assigned to this bin (1):
- OSTLU_88539 (hypothetical protein)
